Fructose and mannose metabolism - Bifidobacterium pseudocatenulatum
KEGG pathway bpsc00051
Organism: Bifidobacterium pseudocatenulatum (Prokaryotes > Bacteria > Actinomycetota > Bifidobacterium)
Genes are placed on KEGG's reference pathway by orthology. The organism may not use every step.
Class: Metabolism > Carbohydrate metabolism

[Reactions]
  D-Fructose => D-Fructose 6-phosphate. ATP + D-Fructose <=> ADP + D-Fructose 6-phosphate (R00760, EC 2.7.1.4). Catalysed by fructokinase: BBPC_1264.
  D-Fructose 1,6-bisphosphate <=> D-Glyceraldehyde 3-phosphate. D-Fructose 1,6-bisphosphate <=> Glycerone phosphate + D-Glyceraldehyde 3-phosphate (R01068, EC 4.1.2.13). Catalysed by fructose-bisphosphate aldolase, class II: BBPC_0057.
  D-Glyceraldehyde 3-phosphate <=> Glycerone phosphate (R01015, EC 5.3.1.1). Catalysed by triosephosphate isomerase (TIM): BBPC_0936.
  D-Fructose 1-phosphate <=> Glycerone phosphate + D-Glyceraldehyde (R02568, EC 4.1.2.13). Catalysed by fructose-bisphosphate aldolase, class II: BBPC_0057.
  alpha-D-Glucose <=> D-Fructose (R00878, EC 5.3.1.5). Catalysed by xylose isomerase: BBPC_0466.
  L-Fuconate => 2-Dehydro-3-deoxy-L-fuconate. L-Fuconate <=> 2-Dehydro-3-deoxy-L-fuconate + H2O (R03688, EC 4.2.1.68). Catalysed by L-fuconate dehydratase: BBPC_1774.
  beta-L-Fucopyranose => L-Fucono-1,5-lactone. beta-L-Fucopyranose + NADP+ <=> L-Fucono-1,5-lactone + NADPH + H+ (R13105, EC 1.1.1.435). Catalysed by L-fucose dehydrogenase: BBPC_1773.
